# spermatogenic failure 81

Organism: Mus musculus
Source: Rat Genome Database disease ontology annotations
Evidence codes: ISO sequence orthology

A spermatogenic failure characterized by oligoasthenoteratozoospermia with acrosomal hypoplasia and detachment of the acrosome from the sperm head that has material basis in homozygous or compound heterozygous mutation in the TEKT3 gene on chromosome 17p12.

Genes annotated directly (1):
- Tekt3 (tektin 3): ISO from OMIM; ISO from ClinVar PMID:25741868

Identifier: DOID:0070580
Synonyms: SPGF81
Parent terms: is a autosomal recessive disease; is a spermatogenic failure
